orange1.1g007393m.g targets
Citrus sinensis, PlantRegMap

Method: promoter scan with the factor's binding motif, no further support

Genes with the motif in their promoter (291):
orange1.1g000012m.g, orange1.1g000171m.g, orange1.1g000180m.g, orange1.1g000259m.g, orange1.1g000380m.g, orange1.1g000427m.g, orange1.1g000607m.g, orange1.1g000988m.g, orange1.1g001127m.g, orange1.1g001406m.g, orange1.1g001451m.g, orange1.1g001517m.g, orange1.1g001729m.g, orange1.1g001995m.g, orange1.1g002807m.g, orange1.1g003071m.g, orange1.1g003172m.g, orange1.1g003254m.g, orange1.1g003352m.g, orange1.1g003864m.g, orange1.1g003900m.g, orange1.1g003967m.g, orange1.1g004190m.g, orange1.1g004364m.g, orange1.1g004424m.g,
orange1.1g004517m.g, orange1.1g004527m.g, orange1.1g004550m.g, orange1.1g004568m.g, orange1.1g004900m.g, orange1.1g005380m.g, orange1.1g005525m.g, orange1.1g005652m.g, orange1.1g005838m.g, orange1.1g005906m.g, orange1.1g006510m.g, orange1.1g006626m.g, orange1.1g007054m.g, orange1.1g007128m.g, orange1.1g007386m.g, orange1.1g007598m.g, orange1.1g007766m.g, orange1.1g007785m.g, orange1.1g007864m.g, orange1.1g008307m.g, orange1.1g008500m.g, orange1.1g008715m.g, orange1.1g009613m.g, orange1.1g010263m.g, orange1.1g010323m.g,
orange1.1g010889m.g, orange1.1g010904m.g, orange1.1g011514m.g, orange1.1g011644m.g, orange1.1g011682m.g, orange1.1g012649m.g, orange1.1g012714m.g, orange1.1g012744m.g, orange1.1g012827m.g, orange1.1g013059m.g, orange1.1g013083m.g, orange1.1g013105m.g, orange1.1g013131m.g, orange1.1g013731m.g, orange1.1g013774m.g, orange1.1g014026m.g, orange1.1g014118m.g, orange1.1g014221m.g, orange1.1g014344m.g, orange1.1g014897m.g, orange1.1g014898m.g, orange1.1g015227m.g, orange1.1g015489m.g, orange1.1g015582m.g, orange1.1g015797m.g,
orange1.1g015942m.g, orange1.1g016378m.g, orange1.1g016749m.g, orange1.1g016867m.g, orange1.1g017235m.g, orange1.1g017338m.g, orange1.1g017793m.g, orange1.1g017842m.g, orange1.1g018177m.g, orange1.1g018256m.g, orange1.1g019136m.g, orange1.1g019545m.g, orange1.1g019668m.g, orange1.1g020149m.g, orange1.1g020389m.g, orange1.1g020632m.g, orange1.1g020726m.g, orange1.1g020729m.g, orange1.1g020741m.g, orange1.1g020948m.g, orange1.1g021254m.g, orange1.1g021312m.g, orange1.1g021391m.g, orange1.1g021896m.g, orange1.1g021977m.g,
orange1.1g022289m.g, orange1.1g022744m.g, orange1.1g022955m.g, orange1.1g023198m.g, orange1.1g023231m.g, orange1.1g023538m.g, orange1.1g023627m.g, orange1.1g023810m.g, orange1.1g023903m.g, orange1.1g023959m.g, orange1.1g023965m.g, orange1.1g024317m.g, orange1.1g024551m.g, orange1.1g024593m.g, orange1.1g024847m.g, orange1.1g024916m.g, orange1.1g025645m.g, orange1.1g025760m.g, orange1.1g025771m.g, orange1.1g026474m.g, orange1.1g026690m.g, orange1.1g027149m.g, orange1.1g027215m.g, orange1.1g027236m.g, orange1.1g027307m.g,
orange1.1g027502m.g, orange1.1g027525m.g, orange1.1g027696m.g, orange1.1g027720m.g, orange1.1g027729m.g, orange1.1g027826m.g, orange1.1g028419m.g, orange1.1g028442m.g, orange1.1g028809m.g, orange1.1g029005m.g, orange1.1g029015m.g, orange1.1g029565m.g, orange1.1g029608m.g, orange1.1g029869m.g, orange1.1g030095m.g, orange1.1g030421m.g, orange1.1g031166m.g, orange1.1g031369m.g, orange1.1g031497m.g, orange1.1g031867m.g, orange1.1g032032m.g, orange1.1g032125m.g, orange1.1g032280m.g, orange1.1g032494m.g, orange1.1g032641m.g,
orange1.1g033010m.g, orange1.1g033123m.g, orange1.1g033258m.g, orange1.1g033460m.g, orange1.1g033563m.g, orange1.1g033663m.g, orange1.1g034086m.g, orange1.1g034155m.g, orange1.1g034187m.g, orange1.1g034220m.g, orange1.1g034756m.g, orange1.1g034967m.g, orange1.1g035034m.g, orange1.1g035036m.g, orange1.1g035039m.g, orange1.1g035113m.g, orange1.1g035114m.g, orange1.1g035192m.g, orange1.1g035340m.g, orange1.1g035573m.g, orange1.1g035598m.g, orange1.1g035632m.g, orange1.1g035837m.g, orange1.1g035892m.g, orange1.1g036114m.g,
orange1.1g036131m.g, orange1.1g036184m.g, orange1.1g036436m.g, orange1.1g036528m.g, orange1.1g036631m.g, orange1.1g036743m.g, orange1.1g036833m.g, orange1.1g036906m.g, orange1.1g037030m.g, orange1.1g037071m.g, orange1.1g037145m.g, orange1.1g037152m.g, orange1.1g037177m.g, orange1.1g037190m.g, orange1.1g037547m.g, orange1.1g037806m.g, orange1.1g037850m.g, orange1.1g037860m.g, orange1.1g037898m.g, orange1.1g037925m.g, orange1.1g038117m.g, orange1.1g038200m.g, orange1.1g038226m.g, orange1.1g038265m.g, orange1.1g038315m.g,
orange1.1g038373m.g, orange1.1g038379m.g, orange1.1g038506m.g, orange1.1g038666m.g, orange1.1g038693m.g, orange1.1g038749m.g, orange1.1g038767m.g, orange1.1g038804m.g, orange1.1g039157m.g, orange1.1g039254m.g, orange1.1g039390m.g, orange1.1g039609m.g, orange1.1g039804m.g, orange1.1g040046m.g, orange1.1g040245m.g, orange1.1g040431m.g, orange1.1g040574m.g, orange1.1g040587m.g, orange1.1g040614m.g, orange1.1g040660m.g, orange1.1g040905m.g, orange1.1g041028m.g, orange1.1g041088m.g, orange1.1g041601m.g, orange1.1g041664m.g,
orange1.1g041667m.g, orange1.1g041747m.g, orange1.1g041862m.g, orange1.1g042128m.g, orange1.1g042179m.g, orange1.1g042202m.g, orange1.1g042220m.g, orange1.1g042331m.g, orange1.1g042954m.g, orange1.1g042987m.g, orange1.1g043156m.g, orange1.1g043328m.g, orange1.1g043453m.g, orange1.1g043456m.g, orange1.1g043539m.g, orange1.1g043578m.g, orange1.1g043693m.g, orange1.1g043867m.g, orange1.1g043914m.g, orange1.1g043944m.g, orange1.1g044008m.g, orange1.1g044160m.g, orange1.1g044268m.g, orange1.1g044450m.g, orange1.1g044533m.g,
orange1.1g044630m.g, orange1.1g044721m.g, orange1.1g044769m.g, orange1.1g044944m.g, orange1.1g045281m.g, orange1.1g045286m.g, orange1.1g045334m.g, orange1.1g045363m.g, orange1.1g045507m.g, orange1.1g045705m.g, orange1.1g045718m.g, orange1.1g045731m.g, orange1.1g045802m.g, orange1.1g045810m.g, orange1.1g045934m.g, orange1.1g046808m.g, orange1.1g046884m.g, orange1.1g046890m.g, orange1.1g046902m.g, orange1.1g046925m.g, orange1.1g047025m.g, orange1.1g047026m.g, orange1.1g047058m.g, orange1.1g047121m.g, orange1.1g047123m.g,
orange1.1g047163m.g, orange1.1g047258m.g, orange1.1g047313m.g, orange1.1g047362m.g, orange1.1g047373m.g, orange1.1g047538m.g, orange1.1g047756m.g, orange1.1g047848m.g, orange1.1g047887m.g, orange1.1g047910m.g, orange1.1g048212m.g, orange1.1g048385m.g, orange1.1g048388m.g, orange1.1g048419m.g, orange1.1g048531m.g, orange1.1g048626m.g
